A KEGG organism pathway
Organism: Balaenoptera acutorostrata scammoni (minke whale) (Eukaryotes > Animals > Mammals > Artiodactyla)
The steps and any description are KEGG's general ones. This genome's genes are matched to them by orthology.

Interactions and regulation (reference wiring, genes placed by orthology):
Retinoate/9-cis-Retinoic acid has lost its interaction with the complex of RARB + RXRA/RXRB/RXRG.
The complex of RASSF1 + RASSF5 has lost its interaction with STK4.
CDKN2A has lost its interaction with the complex of CDK4/CDK6/103010593 [CDK4] + CCND1.
The complex of CDK4/CDK6/103010593 [CDK4] + CCND1 phosphorylates RB1.
KRAS activates RASSF1, PIK3CA group (PIK3CA, PIK3CB, PIK3CD, PIK3R3, PIK3R2, PIK3R1) and BRAF/RAF1/ARAF.
RASSF1 binds RASSF5.
RASSF1 has lost its interaction with CCND1.
PIK3CA group activates Phosphatidylinositol-3,4,5-trisphosphate.
Phosphatidylinositol-3,4,5-trisphosphate activates AKT3/AKT1/AKT2 and PDPK1.
PDPK1 activates AKT3/AKT1/AKT2 by phosphorylation.
AKT3/AKT1/AKT2 inhibits BAD, CASP9 and FOXO3 by phosphorylation.
BRAF/RAF1/ARAF activates MAP2K1/MAP2K2 by phosphorylation.
MAP2K1/MAP2K2 activates MAPK1/MAPK3 by phosphorylation.
MAPK1/MAPK3 induces expression of CCND1.
E2F1/E2F2/E2F3 dissociates from RB1.
EGF activates EGFR and ERBB2.
ERBB2 activates GRB2 and PIK3CA/PIK3CB/PIK3CD.
ERBB2 activates PLCG1/PLCG2 by phosphorylation.
GRB2 activates SOS1/SOS2.
SOS1/SOS2 activates HRAS/KRAS/NRAS.
HRAS/KRAS/NRAS activates BRAF/RAF1/ARAF.
PLCG1/PLCG2 activates Calcium cation and Diacylglycerol.
Diacylglycerol activates PRKCA/PRKCB/PRKCG.
PRKCA/PRKCB/PRKCG activates BRAF/RAF1/ARAF.
Calcium cation activates PRKCA/PRKCB/PRKCG.
PIK3CA/PIK3CB/PIK3CD activates Phosphatidylinositol-3,4,5-trisphosphate.
EGFR activates GRB2 and PIK3CA/PIK3CB/PIK3CD.
EGFR activates PLCG1/PLCG2 by phosphorylation.
TGFA activates EGFR and ERBB2.
HGF activates MET.
MET activates GRB2 and PIK3CA/PIK3CB/PIK3CD.
TP53 has lost its interaction with CDKN1A, GADD45G/GADD45B/GADD45A, BAX, BAK1, DDB2 and POLK.
EML4/ALK activates PIK3CA/PIK3CB/PIK3CD and JAK3.
EML4/ALK indirectly activates HRAS/KRAS/NRAS.
JAK3 activates STAT3/103015475 [STAT5A]/103020607 [STAT5A] by phosphorylation.
KIF5A group (KIF5A, KIF5B, KIF5C, RET) is linked to HRAS/KRAS/NRAS (relation type not given).

Genes:
FHIT (103003452): fragile histidine triad [K01522; EC 3.6.1.29]
RARB (103004858): retinoic acid receptor beta [K08528]
RXRA (103005517): retinoid X receptor alpha [K08524]
RXRB (103006710): retinoid X receptor beta [K08525]
RXRG (103017600): retinoid X receptor gamma [K08526]
CDKN2A (103012968): cyclin dependent kinase inhibitor 2A [K06621]
CDK4 (103000540): cyclin dependent kinase 4 [K02089; EC 2.7.11.22]
103010593: cyclin-dependent kinase 4-like [K02089; EC 2.7.11.22]
CDK6 (103011327): cyclin dependent kinase 6 [K02091; EC 2.7.11.22]
CCND1 (103013404): cyclin D1 [K04503]
RB1 (103013752): RB transcriptional corepressor 1 [K06618]
E2F1 (103015828): E2F transcription factor 1 [K17454]
E2F2 (103017714): E2F transcription factor 2 [K09389]
E2F3 (103007760): E2F transcription factor 3 [K06620]
KRAS (103015457): KRAS proto-oncogene, GTPase [K07827]
RASSF1 (103013204): Ras association domain family member 1 [K09850]
RASSF5 (103014074): Ras association domain family member 5 [K08015]
STK4 (103007242): serine/threonine kinase 4 [K04411]
PIK3CA (103012691): phosphatidylinositol-4,5-bisphosphate 3-kinase catalytic subunit alpha [K00922; EC 2.7.1.153]
PIK3CB (103012931): phosphatidylinositol-4,5-bisphosphate 3-kinase catalytic subunit beta [K00922; EC 2.7.1.153]
PIK3CD (103014043): phosphatidylinositol-4,5-bisphosphate 3-kinase catalytic subunit delta [K00922; EC 2.7.1.153]
PIK3R3 (103008077): phosphoinositide-3-kinase regulatory subunit 3 [K02649]
PIK3R2 (103009307): phosphoinositide-3-kinase regulatory subunit 2 [K02649]
PIK3R1 (103007464): phosphoinositide-3-kinase regulatory subunit 1 [K02649]
PDPK1 (103010966): 3-phosphoinositide dependent protein kinase 1 [K06276; EC 2.7.11.1]
AKT3 (103002026): AKT serine/threonine kinase 3 [K04456; EC 2.7.11.1]
AKT1 (103013147): AKT serine/threonine kinase 1 [K04456; EC 2.7.11.1]
AKT2 (103004139): AKT serine/threonine kinase 2 [K04456; EC 2.7.11.1]
BAD (103005702): BCL2 associated agonist of cell death [K02158]
CASP9 (103010071): caspase 9 [K04399; EC 3.4.22.62]
FOXO3 (102999779): forkhead box O3 [K09408]
EGF (103004366): epidermal growth factor [K04357]
TGFA (103010563): transforming growth factor alpha [K08774]
EGFR (103017029): epidermal growth factor receptor [K04361; EC 2.7.10.1]
ERBB2 (103002640): erb-b2 receptor tyrosine kinase 2 [K05083; EC 2.7.10.1]
HGF (102997605): hepatocyte growth factor [K05460]
MET (103002086): MET proto-oncogene, receptor tyrosine kinase [K05099; EC 2.7.10.1]
GRB2 (103010512): growth factor receptor bound protein 2 [K04364]
SOS1 (102999196): SOS Ras/Rac guanine nucleotide exchange factor 1 [K03099]
SOS2 (103019365): SOS Ras/Rho guanine nucleotide exchange factor 2 [K03099]
HRAS (103006545): HRas proto-oncogene, GTPase [K02833]
NRAS (103004931): neuroblastoma RAS viral oncogene homolog [K07828]
ARAF (103020975): A-Raf proto-oncogene, serine/threonine kinase [K08845; EC 2.7.11.1]
BRAF (103002372): B-Raf proto-oncogene, serine/threonine kinase [K04365; EC 2.7.11.1]
RAF1 (103014337): Raf-1 proto-oncogene, serine/threonine kinase [K04366; EC 2.7.11.1]
MAP2K1 (103017381): mitogen-activated protein kinase kinase 1 [K04368; EC 2.7.12.2]
MAP2K2 (103018627): mitogen-activated protein kinase kinase 2 [K04369; EC 2.7.12.2]
MAPK1 (102999619): mitogen-activated protein kinase 1 [K04371; EC 2.7.11.24]
MAPK3 (103002590): mitogen-activated protein kinase 3 [K04371; EC 2.7.11.24]
PLCG1 (103016663): phospholipase C gamma 1 [K01116; EC 3.1.4.11]
PLCG2 (103014764): phospholipase C gamma 2 [K05859; EC 3.1.4.11]
PRKCA (103004532): protein kinase C alpha [K02677; EC 2.7.11.13]
PRKCB (103012542): protein kinase C beta [K19662; EC 2.7.11.13]
PRKCG (103017540): protein kinase C gamma [K19663; EC 2.7.11.13]
TP53 (103003426): tumor protein p53 [K04451]
CDKN1A (103005082): cyclin dependent kinase inhibitor 1A [K06625]
GADD45G (103012188): growth arrest and DNA damage inducible gamma [K04402]
GADD45B (103016967): growth arrest and DNA damage inducible beta [K04402]
GADD45A (103020367): growth arrest and DNA damage inducible alpha [K04402]
BAX (103019528): BCL2 associated X, apoptosis regulator [K02159]
BAK1 (102999845): putative Bcl-2 homologous antagonist/killer 2-like [K14021]
DDB2 (103017537): damage specific DNA binding protein 2 [K10140]
POLK (103009875): DNA polymerase kappa [K03511; EC 2.7.7.7]
KIF5A (103020972): kinesin family member 5A [K10396; EC 5.6.1.3]
KIF5B (103012683): kinesin family member 5B [K10396; EC 5.6.1.3]
KIF5C (103004045): kinesin family member 5C [K10396; EC 5.6.1.3]
RET (103006627): ret proto-oncogene [K05126; EC 2.7.10.1]
EML4 (103018044): echinoderm microtubule associated protein like 4 [K15420]
ALK (103020848): anaplastic lymphoma receptor tyrosine kinase [K05119; EC 2.7.10.1]
JAK3 (103012385): Janus kinase 3 [K11218; EC 2.7.10.2]
STAT3 (102997405): signal transducer and activator of transcription 3-like [K04692]
STAT3 (103008157): signal transducer and activator of transcription 3 (acute-phase response factor) [K04692]
103015475: signal transducer and activator of transcription 5A-like [K11223]
103020607: signal transducer and activator of transcription 5A-like [K11223]

Compounds on the reference map, across all species:
Calcium cation; Diacylglycerol; Retinoate; D-myo-Inositol 1,4,5-trisphosphate; Phosphatidylinositol-3,4,5-trisphosphate; 9-cis-Retinoic acid

This pathway is Non-small cell lung cancer - Balaenoptera acutorostrata scammoni (minke whale).
KEGG pathway bacu05223
Class: Human Diseases > Cancer: specific types

Lung cancer is a leading cause of cancer death among men and women in industrialized countries. Non-small-cell lung cancer (NSCLC) accounts for approximately 85% of lung cancer and represents a heterogeneous group of cancers, consisting mainly of squamous cell (SCC), adeno (AC) and large-cell carcinoma. Molecular mechanisms altered in NSCLC include activation of oncogenes, such as K-RAS, EGFR and EML4-ALK, and inactivation of tumorsuppressor genes, such as p53, p16INK4a, RAR-beta, and RASSF1. Point mutations within the K-RAS gene inactivate GTPase activity and the p21-RAS protein continuously transmits growth signals to the nucleus. Mutations or overexpression of EGFR leads to a proliferative advantage. EML4-ALK fusion leads to constitutive ALK activation, which causes cell proliferation, invasion, and inhibition of apoptosis. Inactivating mutation of p53 can lead to more rapid proliferation and reduced apoptosis. The protein encoded by the p16INK4a inhibits formation of CDK-cyclin-D complexes by competitive binding of CDK4 and CDK6. Loss of p16INK4a expression is a common feature of NSCLC. RAR-beta is a nuclear receptor that bears vitamin-A-dependent transcriptional activity. RASSF1A is able to form heterodimers with Nore-1, an RAS effector.Therefore loss of RASSF1A might shift the balance of RAS activity towards a growth-promoting effect.

Related pathways:
MAPK signaling pathway; ErbB signaling pathway; Ras signaling pathway; Calcium signaling pathway; Cell cycle; p53 signaling pathway; PI3K-Akt signaling pathway
